MapMan bin: Protein biosynthesis > translation initiation > Pre-Initiation Complex (PIC) module > eIF3 mRNA-to-PIC binding complex > component eIF3j
Species: Aquilegia oxysepala
Database: MapMan bin assignment (PLAZA 5.0)
Identifier: 17.4.1.3.10
Parent bin: Protein biosynthesis > translation initiation > Pre-Initiation Complex (PIC) module > eIF3 mRNA-to-PIC binding complex

Genes assigned to this bin (2):
- Aqoxy3G02868
- Aqoxy5G04053
